Protein translocation > peroxisome > importomer translocation system > receptor export system > Pex1-Pex6 subcomplex
Galdieria sulphuraria, MapMan bin assignment (Mercator4 X4, Ensembl Plants 39)

Identifier: 23.4.1.5.1
Parent bin: Protein translocation > peroxisome > importomer translocation system > receptor export system
Child terms with annotated genes: Protein translocation > peroxisome > importomer translocation system > receptor export system > Pex1-Pex6 subcomplex > Pex1 component (1); Protein translocation > peroxisome > importomer translocation system > receptor export system > Pex1-Pex6 subcomplex > Pex6 component (1)

Protein translocation > peroxisome > importomer translocation system > receptor export system > Pex1-Pex6 subcomplex > Pex1 component (1):
- Gasu_31970 (AAA-type ATPase)

Protein translocation > peroxisome > importomer translocation system > receptor export system > Pex1-Pex6 subcomplex > Pex6 component (1):
- Gasu_14380 (AAA-type ATPase)
